Lipoprotein biosynthesis (signal peptide cleavage) in Bradyrhizobium centrolobii

Class: Protein modification. Proteins placed by automatic annotation (unreviewed entries).

Other members. Genes: lspA (AYJ54_21900, A0A176YEU1)
